Organism: Cucumis sativus
Source: MapMan bin assignment (MapMan store resource 536)

Genes assigned to this bin (1):
- csav3_1g040620

MapMan bin: RNA processing > RNA export > TREX/THO ribonucleoparticle (RNP) trafficking complex > THO subcomplex > component THOC6
Identifier: 16.3.2.1.5
Parent bin: RNA processing > RNA export > TREX/THO ribonucleoparticle (RNP) trafficking complex > THO subcomplex
